Molybdopterin biosynthesis in Salibacterium qingdaonense

Class: Cofactor biosynthesis. Proteins placed by automatic annotation (unreviewed entries).

Member: molybdopterin molybdotransferase (EC 2.10.1.1). Genes: SAMN04488054_106132 (A0A1I4L3X4)
  adenylyl-molybdopterin + molybdate = Mo-molybdopterin + AMP + H(+) [RHEA:35047]
Member: GTP 3',8-cyclase (EC 4.1.99.22). Genes: moaA (SAMN04488054_106130, A0A1I4L361)
  GTP + AH2 + S-adenosyl-L-methionine = (8S)-3',8-cyclo-7,8-dihydroguanosine 5'-triphosphate + 5'-deoxyadenosine + L-methionine + A + H(+) [RHEA:49576]
Member: cyclic pyranopterin monophosphate synthase (EC 4.6.1.17). Genes: moaC (SAMN04488054_101235, A0A1I4I729)
  (8S)-3',8-cyclo-7,8-dihydroguanosine 5'-triphosphate = cyclic pyranopterin phosphate + diphosphate [RHEA:49580]
Other members. Genes: SAMN04488054_10158 (A0A1I4HY20), SAMN04488054_106135 (A0A1I4L330)
